Organism: Lupinus albus
Source: MapMan bin assignment (PLAZA 5.0)

Genes assigned to this bin (3):
- Lalb_Chr15g0081621
- Lalb_Chr04g0248201
- Lalb_Chr10g0107131

MapMan bin: Vesicle trafficking > ER export trafficking > Coat protein II (COPII) coatomer machinery > coat protein complex > scaffolding component Sec13
Identifier: 22.1.1.1.1
Parent bin: Vesicle trafficking > ER export trafficking > Coat protein II (COPII) coatomer machinery > coat protein complex
